Organism: Rattus norvegicus (translated from human by orthology)
Evidence: text mining, prediction, high-throughput screens or automatic expansion of pathway diagrams; not curated as such by hand

Text-mined or predicted regulation:
Egf acts on [this gene product] [BEL-Large-Corpus; PMID 17081983]
Rps6ka3 acts on [this gene product] [NetworKIN; PMID 17570479]
A0A0G2K638 induces transcription of [this gene product] [ExTRI; PMID 9119112]
Camta1 induces transcription of [this gene product] [ExTRI; PMID 23547968]
D4A1T1 induces transcription of [this gene product] [ExTRI; PMID 22723830]
Fos (Protein c-Fos) induces transcription of [this gene product] [ExTRI; PMID 9015187]
Jun (Transcription factor Jun) induces transcription of [this gene product] [ExTRI; PMID 9015187]
Nr1h4 induces transcription of [this gene product] [ExTRI; PMID 12401785]
Zfpm1 induces transcription of [this gene product] [ExTRI; PMID 15920470]
Transcription factors without a cited paper, each regulates transcription of [this gene product]: A0A8I5ZMQ8, Foxp1 [PAZAR, DoRothEA confidence D]; A6HTZ6, A6JL60, Hnf4a [ENCODE-proximal]

Target: Nelfe
Identifier: A0A8J8XR86